# Tp2g18110 targets

Organism: Thellungiella parvula
Source: PlantRegMap
Method: promoter motif matches that lie in conserved elements or pass the FunTFBS conservation filter

Targets with a functional binding site (FunTFBS) (7):
Tp3g31520, Tp5g08150, Tp7g32850, Tp4g19460, Tp1g40450, Tp6g37560, Tp2g07620

Targets with a motif in a conserved element (22):
Tp1g03540 Tp1g05310 Tp1g05320 Tp1g05520 Tp1g10720 Tp1g14380 Tp1g18980 Tp2g19850 Tp2g21690 Tp3g00800 Tp3g06770 Tp3g06780 Tp3g18400 Tp3g18900 Tp4g23470 Tp5g01540 Tp5g01720 Tp5g10870 Tp5g19590 Tp5g20460 Tp5g28320 Tp6g16650
